Organism: Oxalobacter formigenes OXCC13
Category: Metabolic
Propagated by homology from PW002042

Genes in the diagram
OFBG_01024, OFBG_02066, phbH, OFBG_01943

Compounds and other labels in the diagram
Acetic acid; Diacetylchitobiose; Diacetylchitobiose-6-phosphate; Glucosamine; N'-monoacetylchitobiose-6'-phosphate; N-Acetyl-D-Glucosamine 6-Phosphate; Water

Summary
Diacetylchitobiose (also known as N,N'-diacetylchitobiose and chitobiose) is a sole source of carbon for E.coli. PTS system mannitol-specific EIICBA component facilitates the imports of diacetylchitobiose as well as the phosphorylation to diacetylchitobiose 6'-phosphate. Later on, diacetylchitobiose 6'-phosphate is hydrolyzed to N-monoacetylchitobiose 6'-phosphate, which also produce acetic acid. N-monoacetylchitobiose 6'-phosphate undergoes further hydrolyzation to form N-Acetyl-D-Glucosamine 6-Phosphate and glucosamine by monoacetylchitobiose-6-phosphate hydrolase.

Pathway: Chitobiose Degradation (PW491939)